Heme A biosynthesis in Candidatus Pelagibacter giovannonii

Class: Porphyrin-containing compound metabolism. Proteins placed by automatic annotation (unreviewed entries).

Sub-pathway: heme A from heme O
Step 1 of 1: heme a synthase (EC 1.17.99.9). Genes: ctaA (E5R92_00885, A0A6H1Q0B6)
  Fe(II)-heme o + 2 A + H2O = Fe(II)-heme a + 2 AH2 [RHEA:63388]
